Organism: Viridibacillus arvi. Proteins placed by automatic annotation (unreviewed entries).

Sub-pathway: NH(3) and pyruvate from L-alanine
Step 1 of 1: alanine dehydrogenase (EC 1.4.1.1). Genes: AMD00_08725 (A0A0M0LN57)
  L-alanine + NAD(+) + H2O = pyruvate + NH4(+) + NADH + H(+) [RHEA:18405]

Pathway: L-alanine degradation via dehydrogenase pathway (amino-acid degradation) in Viridibacillus arvi.
